AMP biosynthesis via salvage pathway in Janibacter indicus

Class: Purine metabolism. Proteins placed by automatic annotation (unreviewed entries).

Sub-pathway: AMP from ADP
Step 1 of 1: adenylate kinase (EC 2.7.4.3). Genes: adk (ASJ30_02925, A0A1L3ME21)
  AMP + ATP = 2 ADP [RHEA:12973]

Sub-pathway: AMP from adenine
Step 1 of 1: adenine phosphoribosyltransferase (EC 2.4.2.7). Genes: apt (ASJ30_07305, A0A1L3ML27)
  AMP + diphosphate = 5-phospho-alpha-D-ribose 1-diphosphate + adenine [RHEA:16609]
